SRR22360836_bin.4 (ParkinsonLab/Chicken_microbiome): D-galactose degradation I (Leloir pathway)
Organism: Massilicoli timonensis
3 reactions and 1 gene.
The model file names no subsystems; reactions are grouped by the subsystem or pathway that their identifiers have in BiGG, VMH, KEGG or MetaCyc, so a group may be only a fragment of its pathway.

1. UDPglucose 4-epimerase (rxn00214_c0), EC 5.1.3.2
   UDP-glucose ⇌ UDP-galactose  (cytosol)
   Genes: k141_72812_4065_3082

2. UDP-N-acetyl-D-glucosamine 4-epimerase (rxn00295_c0), EC 5.1.3.7
   UDP-N-acetylglucosamine ⇌ UDP-N-acetyl-D-galactosamine  (cytosol)
   Genes: k141_72812_4065_3082

3. dTDPglucose 4-epimerase (rxn02138_c0), EC 5.1.3.2
   dTDPglucose ⇌ dTDP-galactose  (cytosol)
   Genes: k141_72812_4065_3082